# Sulfur metabolism - Trichoplax adhaerens (placozoan)
KEGG pathway tad00920
Organism: Trichoplax adhaerens (placozoan) (Eukaryotes > Animals > other Eumetazoa > Placozoans)
Projected from a reference pathway through KEGG orthologs, so not all of it need apply to this organism.
Class: Metabolism > Energy metabolism

Sulfur is an essential element for life and the metabolism of organic sulfur compounds plays an important role in the global sulfur cycle. Sulfur occurs in various oxidation states ranging from +6 in sulfate to -2 in sulfide (H2S). Sulfate reduction can occur in both an energy consuming assimilatory pathway and an energy producing dissimilatory pathway. The assimilatory pathway, which is found in a wide range of organisms, produces reduced sulfur compounds for the biosynthesis of S-containing amino acids and does not lead to direct excretion of sulfide. In the dissimilatory pathway, which is restricted to obligatory anaerobic bacterial and archaeal lineages, sulfate (or sulfur) is the terminal electron acceptor of the respiratory chain producing large quantities of inorganic sulfide. Both pathways start from the activation of sulfate by reaction with ATP to form adenylyl sulfate (APS). In the assimilatory pathway APS is converted to 3'-phosphoadenylyl sulfate (PAPS) and then reduced to sulfite, and sulfite is further reduced to sulfide by the assimilatory sulfite reductase. In the dissimilatory pathway APS is directly reduced to sulfite, and sulfite is further reduced to sulfide by the dissimilatory sulfite reductase. The capacity for oxidation of sulfur is quite widespread among bacteria and archaea, comprising phototrophs and chemolithoautotrophs. The SOX (sulfur-oxidation) system is a well-known sulfur oxidation pathway and is found in both photosynthetic and non-photosynthetic sulfur-oxidizing bacteria. Green sulfur bacteria and purple sulfur bacteria carry out anoxygenic photosynthesis with reduced sulfur compounds such as sulfide and elemental sulfur, as well as thiosulfate (in some species with the SOX system), as the electron donor for photoautotrophic growth. In some chemolithoautotrophic sulfur oxidizers (such as Thiobacillus denitrificans), it has been suggested that dissimilatory sulfur reduction enzymes operate in the reverse direction, forming a sulfur oxidation pathway from sulfite to APS and then to sulfate.

## Reactions
- Sulfate <=> Adenylyl sulfate. ATP + Sulfate <=> Diphosphate + Adenylyl sulfate (R00529, EC 2.7.7.4). Catalysed by 3'-phosphoadenosine 5'-phosphosulfate synthase: TRIADDRAFT_22394.
- Adenylyl sulfate => 3'-Phosphoadenylyl sulfate. ATP + Adenylyl sulfate <=> ADP + 3'-Phosphoadenylyl sulfate (R00509, EC 2.7.1.25). Catalysed by 3'-phosphoadenosine 5'-phosphosulfate synthase: TRIADDRAFT_22394.
- O-Acetyl-L-serine + Hydrogen sulfide => L-Cysteine. O-Acetyl-L-serine + Hydrogen sulfide <=> L-Cysteine + Acetate (R00897, EC 2.5.1.47). Catalysed by cysteine synthase: TRIADDRAFT_50088.
- 3'-Phosphoadenylyl sulfate => Adenylyl sulfate. 3'-Phosphoadenylyl sulfate + H2O <=> Adenylyl sulfate + Orthophosphate (R00508, EC 3.1.3.7). Catalysed by 3'(2'), 5'-bisphosphate nucleotidase: TRIADDRAFT_59822; Golgi-resident PAP phosphatase: TRIADDRAFT_57924.
- Sulfite => Sulfate. Sulfite + Oxygen + H2O <=> Sulfate + Hydrogen peroxide (R00533, EC 1.8.3.1). Catalysed by sulfite oxidase: TRIADDRAFT_22538.
- Hydrogen sulfide => S-Sulfanylglutathione. Hydrogen sulfide + Glutathione + Quinone <=> S-Sulfanylglutathione + Hydroquinone (R11929, EC 1.8.5.8). Catalysed by eukaryotic sulfide quinone oxidoreductase: TRIADDRAFT_49680.
- Methanethiol => Hydrogen sulfide. Methanethiol + Oxygen + H2O <=> Hydrogen sulfide + Formaldehyde + Hydrogen peroxide (R01851, EC 1.8.3.4). Catalysed by methanethiol oxidase: TRIADDRAFT_19817.
